A KEGG organism pathway
Organism: Candidatus Giovannonibacteria bacterium NC_groundwater_467_Ag_B-0.1um_47_26 (Prokaryotes > Bacteria > Bacteria incertae sedis > Bacteria candidate phyla)
The steps and any description are KEGG's general ones. This genome's genes are matched to them by orthology.
Only part of this genome's gene assignments is listed here.

Reactions
* D-Glyceraldehyde 3-phosphate <=> 3-Phospho-D-glyceroyl phosphate. D-Glyceraldehyde 3-phosphate + Orthophosphate + NAD+ <=> 3-Phospho-D-glyceroyl phosphate + NADH + H+ (R01061, EC 1.2.1.12). Catalysed by glyceraldehyde 3-phosphate dehydrogenase (phosphorylating): HYW15_02905.

The pathway described above: Glycolysis / Gluconeogenesis - Candidatus Giovannonibacteria bacterium NC_groundwater_467_Ag_B-0.1um_47_26
KEGG pathway gbg00010
Class: Metabolism > Carbohydrate metabolism

Glycolysis is the process of converting glucose into pyruvate and generating small amounts of ATP (energy) and NADH (reducing power). It is a central pathway that produces important precursor metabolites: six-carbon compounds of glucose-6P and fructose-6P and three-carbon compounds of glycerone-P, glyceraldehyde-3P, glycerate-3P, phosphoenolpyruvate, and pyruvate. Acetyl-CoA, another important precursor metabolite, is produced by oxidative decarboxylation of pyruvate. When the enzyme genes of this pathway are examined in completely sequenced genomes, the reaction steps of three-carbon compounds from glycerone-P to pyruvate form a conserved core module, which is found in almost all organisms and which sometimes contains operon structures in bacterial genomes. Gluconeogenesis is a synthesis pathway of glucose from noncarbohydrate precursors. It is essentially a reversal of glycolysis with minor variations of alternative paths.
